Organism: Streptomyces actuosus. Proteins placed by automatic annotation (unreviewed entries).

Other members. Genes: DMT42_02005 (A0A2U9NV88)

Pathway: xylan degradation (glycan degradation) in Streptomyces actuosus.
